CTP biosynthesis via de novo pathway in Digitaria exilis

Class: Pyrimidine metabolism. Proteins placed by automatic annotation (unreviewed entries).

Sub-pathway: UDP from UMP (UMPK route)
Step 1 of 1: UMP kinase (EC 2.7.4.22). Genes: HU200_035830 (A0A835BHU8), HU200_015193 (A0A835F9Z8)
  UMP + ATP = UDP + ADP [RHEA:24400]

Sub-pathway: CTP from UDP
Step 2 of 2: CTP synthase (glutamine hydrolyzing) (EC 6.3.4.2). Genes: HU200_066660 (A0A834ZXJ4), HU200_052841 (A0A835AYE0), HU200_047523 (A0A835B2T4), HU200_047344 (A0A835B878), HU200_036559 (A0A835BEY1), HU200_027745 (A0A835C4V1), HU200_036747 (A0A835EJG4), HU200_026424 (A0A835ERP4), HU200_019228 (A0A835F2V2), HU200_003287 (A0A835FU29)
  UTP + L-glutamine + ATP + H2O = CTP + L-glutamate + ADP + phosphate + 2 H(+) [RHEA:26426]

Not placed at a step:
Other members. Genes: HU200_053013 (A0A835AN52), HU200_038668 (A0A835B908), HU200_043514 (A0A835EBZ2), HU200_027130 (A0A835ETW4)
